Caprolactam degradation - Beutenbergia cavernae
KEGG pathway bcv00930
Organism: Beutenbergia cavernae (Prokaryotes > Bacteria > Actinomycetota > Beutenbergia)
Projected from a reference pathway through KEGG orthologs, so not all of it need apply to this organism.
Class: Metabolism > Xenobiotics biodegradation and metabolism

[Reactions]
* epsilon-Caprolactone => 6-Hydroxyhexanoic acid. epsilon-Caprolactone + H2O <=> 6-Hydroxyhexanoic acid (R03751, EC 3.1.1.17). Catalysed by gluconolactonase: Bcav_0231.
* Adipate semialdehyde => Adipate. Adipate semialdehyde + NADP+ + H2O <=> Adipate + NADPH + H+ (R05099, EC 1.2.1.4). Catalysed by NADP-dependent aldehyde dehydrogenase: Bcav_0786.

[Compounds on the reference map, across all species]
Cyclohexanone; Cyclohexylamine; Cyclohexanol; 2-Hydroxycyclohexan-1-one; N-(6-Aminohexanoyl)-6-aminohexanoate; epsilon-Caprolactone; 3-Oxoadipyl-CoA; 6-Aminohexanoate; Cyclohexylsulfamate; 6-Hydroxyhexan-6-olide; trans-1,2-Cyclohexanediol; 1,8-Diazacyclotetradecane-2,9-dione; Adipate semialdehyde; 6-Hydroxyhexanoic acid; Adipate; Cyclohexane-1,2-dione; epsilon-Caprolactam; Cyclohexane; N-Cyclohexylformamide; Cyclohexyl isocyanide; cis-1,2-Cyclohexanediol; Adipyl-CoA; 5-Carboxy-2-pentenoyl-CoA; (3S)-3-Hydroxyadipyl-CoA; [N-(6-Aminohexanoyl)]n; 6-Aminohexanoate cyclic oligomer

[Related pathways]
* Benzoate degradation
